Organism: Tepidimonas fonticaldi. Proteins placed by automatic annotation (unreviewed entries).

Sub-pathway: UMP from uracil
Step 1 of 1: uracil phosphoribosyltransferase (EC 2.4.2.9). Genes: upp (A9O67_04695, A0A1A6DU84)
  UMP + diphosphate = 5-phospho-alpha-D-ribose 1-diphosphate + uracil [RHEA:13017]

Pathway: UMP biosynthesis via salvage pathway (pyrimidine metabolism) in Tepidimonas fonticaldi.
